DUMP biosynthesis in Craterilacuibacter sinensis

Class: Pyrimidine metabolism. Proteins placed by automatic annotation (unreviewed entries).

Sub-pathway: dUMP from dCTP (dUTP route)
Step 1 of 2: dCTP deaminase (EC 3.5.4.13). Genes: dcd (GQF02_01695, A0A845BKE1)
  dCTP + H2O + H(+) = dUTP + NH4(+) [RHEA:22680]
Step 2 of 2: dUTP diphosphatase (EC 3.6.1.23). Genes: dut (GQF02_10400, A0A845BQ64)
  dUTP + H2O = dUMP + diphosphate + H(+) [RHEA:10248]
